GDP-L-fucose biosynthesis via de novo pathway in Rhodoplanes serenus

Class: Nucleotide-sugar biosynthesis. Proteins placed by automatic annotation (unreviewed entries).

Sub-pathway: GDP-L-fucose from GDP-alpha-D-mannose
Step 2 of 2: GDP-L-fucose synthase (EC 1.1.1.271). Genes: fcl (RHODGE_RHODGE_02040, A0A3S4AZM0)
  GDP-beta-L-fucose + NADP(+) = GDP-4-dehydro-alpha-D-rhamnose + NADPH + H(+) [RHEA:18885]
